# Basal transcription factors - Malurus melanocephalus (red-backed fairy wren)
KEGG pathway mmea03022
Organism: Malurus melanocephalus (red-backed fairy wren) (Eukaryotes > Animals > Birds > Passeriformes)
Derived from the reference map by orthology, which does not show that the pathway is active here.
Class: Genetic Information Processing > Transcription

Genes
- GTF2A1 (130582984): transcription initiation factor IIA subunit 1 [K03122]
- GTF2A1L (130585340): TFIIA-alpha and beta-like factor [K03122]
- GTF2A2 (130583251): transcription initiation factor IIA subunit 2 [K03123]
- GTF2B (130578345): transcription initiation factor IIB [K03124]
- TBPL1 (130572601): TATA box-binding protein-like 1 [K03120]
- TBPL2 (130577702): TATA box-binding protein-like 2 [K03120]
- TBP (130577920): TATA-box-binding protein [K03120]
- TAF1 (130577328): transcription initiation factor TFIID subunit 1 isoform X1 [K03125; EC 2.3.1.48, 2.7.11.1]
- TAF2 (130574629): transcription initiation factor TFIID subunit 2 isoform X1 [K03128]
- TAF7L (130577310): transcription initiation factor TFIID subunit 7-like [K03132]
- TAF8 (130586212): transcription initiation factor TFIID subunit 8 [K14649]
- TAF3 (130579672): transcription initiation factor TFIID subunit 3 [K14650]
- TAF10 (130582737): transcription initiation factor TFIID subunit 10 [K03134]
- TAF5 (130581461): transcription initiation factor TFIID subunit 5 [K03130]
- TAF5L (130574907): TAF5-like RNA polymerase II p300/CBP-associated factor-associated factor 65 kDa subunit 5L [K03130]
- TAF4 (130581703): transcription initiation factor TFIID subunit 4 [K03129]
- 130578296: transcription initiation factor TFIID subunit 4-like [K03129]
- TAF4B (130574184): transcription initiation factor TFIID subunit 4B [K03129]
- TAF12 (130581217): transcription initiation factor TFIID subunit 12 [K03126]
- TAF9B (130582812): transcription initiation factor TFIID subunit 9B [K14535]
- TAF11 (130582624): transcription initiation factor TFIID subunit 11 isoform X1 [K03135]
- TAF13 (130572485): transcription initiation factor TFIID subunit 13 [K03127]
- TAF15 (130577755): TATA-binding protein-associated factor 2N [K14651]
- 130583160: general transcription factor IIE subunit 1-like [K03136]
- GTF2E1 (130579436): general transcription factor IIE subunit 1 [K03136]
- GTF2E2 (130585853): transcription initiation factor IIE subunit beta [K03137]
- GTF2F1 (130586273): general transcription factor IIF subunit 1 isoform X1 [K03138]
- GTF2F2 (130578534): general transcription factor IIF subunit 2 [K03139; EC 5.6.2.-]
- GTF2H1 (130575397): general transcription factor IIH subunit 1 [K03141]
- GTF2H2 (130577588): general transcription factor IIH subunit 2 [K03142]
- GTF2H3 (130580985): general transcription factor IIH subunit 3 isoform X1 [K03143]
- ERCC3 (130572821): general transcription and DNA repair factor IIH helicase subunit XPB [K10843; EC 5.6.2.4]
- GTF2H5 (130572862): general transcription factor IIH subunit 5 [K10845]
- CDK7 (130572283): cyclin-dependent kinase 7 [K02202; EC 2.7.11.22, 2.7.11.23]
- MNAT1 (130584091): CDK-activating kinase assembly factor MAT1 [K10842]
- CCNH (130582901): cyclin-H isoform X1 [K06634]
- GTF2I (130583903): general transcription factor II-I isoform X1 [K03121]
